# Glycolysis / Gluconeogenesis - Vibrio ruber
KEGG pathway vru00010
Organism: Vibrio ruber (Prokaryotes > Bacteria > other Gammaproteobacteria > Vibrio)
Projected from a reference pathway through KEGG orthologs, so not all of it need apply to this organism.
Class: Metabolism > Carbohydrate metabolism

[Glycolysis (Embden-Meyerhof pathway), glucose => pyruvate (module M00001, complete in this genome)]
1) alpha-D-Glucose => alpha-D-Glucose 6-phosphate. ATP + alpha-D-Glucose <=> ADP + alpha-D-Glucose 6-phosphate (R01786, EC 2.7.1.2). Catalysed by glucokinase: glk (RND59_12975).
2) alpha-D-Glucose 6-phosphate <=> D-Fructose 6-phosphate (R13199, EC 5.3.1.9). Catalysed by glucose-6-phosphate isomerase: pgi (RND59_07945).
3) D-Fructose 6-phosphate => D-Fructose 1,6-bisphosphate. ATP + D-Fructose 6-phosphate <=> ADP + D-Fructose 1,6-bisphosphate (R00756, EC 2.7.1.11). Catalysed by 6-phosphofructokinase 1: RND59_01795, pfkA (RND59_04865).
4) D-Fructose 1,6-bisphosphate <=> Glycerone phosphate + D-Glyceraldehyde 3-phosphate (R01068, EC 4.1.2.13). Catalysed by fructose-bisphosphate aldolase, class II: RND59_01810, fbaA (RND59_08855).
5) Glycerone phosphate <=> D-Glyceraldehyde 3-phosphate. D-Glyceraldehyde 3-phosphate <=> Glycerone phosphate (R01015, EC 5.3.1.1). Catalysed by triosephosphate isomerase (TIM): tpiA (RND59_04775).
6) D-Glyceraldehyde 3-phosphate <=> 3-Phospho-D-glyceroyl phosphate. D-Glyceraldehyde 3-phosphate + Orthophosphate + NAD+ <=> 3-Phospho-D-glyceroyl phosphate + NADH + H+ (R01061, EC 1.2.1.12). Catalysed by glyceraldehyde 3-phosphate dehydrogenase (phosphorylating): RND59_19995, gap (RND59_00075).
7) 3-Phospho-D-glyceroyl phosphate <=> 3-Phospho-D-glycerate. ATP + 3-Phospho-D-glycerate <=> ADP + 3-Phospho-D-glyceroyl phosphate (R01512, EC 2.7.2.3). Catalysed by phosphoglycerate kinase: RND59_08850.
8) 3-Phospho-D-glycerate <=> 2-Phospho-D-glycerate. 2-Phospho-D-glycerate <=> 3-Phospho-D-glycerate (R01518, EC 5.4.2.12). Catalysed by 2,3-bisphosphoglycerate-independent phosphoglycerate mutase: gpmM (RND59_07740).
9) 2-Phospho-D-glycerate <=> Phosphoenolpyruvate. 2-Phospho-D-glycerate <=> Phosphoenolpyruvate + H2O (R00658, EC 4.2.1.11). Catalysed by enolase 1/2/3: eno (RND59_03560).
10) Phosphoenolpyruvate => Pyruvate. ATP + Pyruvate <=> ADP + Phosphoenolpyruvate (R00200, EC 2.7.1.40). Catalysed by pyruvate kinase: pykF (RND59_08870), pyk (RND59_11685).

[Gluconeogenesis, oxaloacetate => fructose-6P (module M00003, complete in this genome)]
1) Oxaloacetate => Phosphoenolpyruvate. ATP + Oxaloacetate <=> ADP + Phosphoenolpyruvate + CO2 (R00341, EC 4.1.1.49). Catalysed by phosphoenolpyruvate carboxykinase (ATP): pckA (RND59_07300).
2) Phosphoenolpyruvate <=> 2-Phospho-D-glycerate. Reaction R00658 (eno), as in step 9 of module M00001.
3) 2-Phospho-D-glycerate <=> 3-Phospho-D-glycerate. Reaction R01518 (gpmM), as in step 8 of module M00001.
4) 3-Phospho-D-glycerate <=> 3-Phospho-D-glyceroyl phosphate. Reaction R01512 (RND59_08850), as in step 7 of module M00001.
5) 3-Phospho-D-glyceroyl phosphate <=> D-Glyceraldehyde 3-phosphate. Reaction R01061 (RND59_19995, gap), as in step 6 of module M00001.
6) D-Glyceraldehyde 3-phosphate <=> Glycerone phosphate. Reaction R01015 (tpiA), as in step 5 of module M00001.
7) Glycerone phosphate + D-Glyceraldehyde 3-phosphate <=> D-Fructose 1,6-bisphosphate. Reaction R01068 (RND59_01810, fbaA), as in step 4 of module M00001.
8) D-Fructose 1,6-bisphosphate => D-Fructose 6-phosphate. D-Fructose 1,6-bisphosphate + H2O <=> D-Fructose 6-phosphate + Orthophosphate (R00762, EC 3.1.3.11). Catalysed by fructose-1,6-bisphosphatase II: glpX (RND59_04860); fructose-1,6-bisphosphatase I: fbp (RND59_04105).

[Pyruvate oxidation, pyruvate => acetyl-CoA (module M00307, complete in this genome)]
1) Pyruvate + Thiamin diphosphate => 2-(alpha-Hydroxyethyl)thiamine diphosphate. Pyruvate + Thiamin diphosphate <=> 2-(alpha-Hydroxyethyl)thiamine diphosphate + CO2 (R00014, EC 1.2.4.1). Catalysed by pyruvate dehydrogenase E1 component: aceE (RND59_03375).
2) 2-(alpha-Hydroxyethyl)thiamine diphosphate + Enzyme N6-(lipoyl)lysine <=> [Dihydrolipoyllysine-residue acetyltransferase] S-acetyldihydrolipoyllysine + Thiamin diphosphate (R03270, EC 1.2.4.1). Catalysed by pyruvate dehydrogenase E1 component: aceE.
3) [Dihydrolipoyllysine-residue acetyltransferase] S-acetyldihydrolipoyllysine <=> Acetyl-CoA + Enzyme N6-(dihydrolipoyl)lysine. Acetyl-CoA + Enzyme N6-(dihydrolipoyl)lysine <=> CoA + [Dihydrolipoyllysine-residue acetyltransferase] S-acetyldihydrolipoyllysine (R02569, EC 2.3.1.12). Catalysed by pyruvate dehydrogenase E2 component (dihydrolipoyllysine-residue acetyltransferase): aceF (RND59_03370).
Alternative to steps 1-3: Pyruvate => Acetyl-CoA. Pyruvate + CoA + NAD+ <=> Acetyl-CoA + CO2 + NADH + H+ (R00209, EC 1.2.1.104). Catalysed by pyruvate dehydrogenase E1 component: aceE; dihydrolipoyl dehydrogenase: lpdA (RND59_03365); pyruvate dehydrogenase E2 component (dihydrolipoyllysine-residue acetyltransferase): aceF.
4) Enzyme N6-(dihydrolipoyl)lysine <=> Enzyme N6-(lipoyl)lysine. Enzyme N6-(dihydrolipoyl)lysine + NAD+ <=> Enzyme N6-(lipoyl)lysine + NADH + H+ (R07618, EC 1.8.1.4). Catalysed by dihydrolipoyl dehydrogenase: lpdA.

[Further reactions]
alpha-D-Glucose <=> beta-D-Glucose (R01602, EC 5.1.3.3). Catalysed by aldose 1-epimerase: galM (RND59_16330).
beta-D-Glucose => beta-D-Glucose 6-phosphate. ATP + beta-D-Glucose <=> ADP + beta-D-Glucose 6-phosphate (R01600, EC 2.7.1.2). Catalysed by glucokinase: glk.
alpha-D-Glucose 6-phosphate <=> beta-D-Glucose 6-phosphate (R02739, EC 5.1.3.15, 5.3.1.9). Catalysed by glucose-6-phosphate 1-epimerase: RND59_00080; glucose-6-phosphate isomerase: pgi.
alpha-D-Glucose 6-phosphate <=> beta-D-Fructose 6-phosphate (R02740, EC 5.3.1.9). Catalysed by glucose-6-phosphate isomerase: pgi.
Pyruvate <=> Phosphoenolpyruvate. ATP + Pyruvate + H2O <=> AMP + Phosphoenolpyruvate + Orthophosphate (R00199, EC 2.7.9.2). Catalysed by pyruvate, water dikinase: ppsA (RND59_11835).
Acetate => Acetyl-CoA. ATP + Acetate + CoA <=> AMP + Diphosphate + Acetyl-CoA (R00235, EC 6.2.1.1). Catalysed by acetyl-CoA synthetase: acs (RND59_07545).
Acetaldehyde <=> Acetate. Acetaldehyde + NAD+ + H2O <=> Acetate + NADH + H+ (R00710, EC 1.2.1.3). Catalysed by aldehyde dehydrogenase (NAD+): RND59_09550.
Acetaldehyde <=> Acetate. Acetaldehyde + NADP+ + H2O <=> Acetate + NADPH + H+ (R00711, EC 1.2.1.-). Catalysed by aldehyde dehydrogenase: RND59_16405.
Ethanol <=> Acetaldehyde. Ethanol + NADP+ <=> Acetaldehyde + NADPH + H+ (R00746, EC 1.1.1.2). Catalysed by alcohol dehydrogenase (NADP+): RND59_18935.
Ethanol <=> Acetaldehyde. Ethanol + NAD+ <=> Acetaldehyde + NADH + H+ (R00754, EC 1.1.1.1). Catalysed by S-(hydroxymethyl)glutathione dehydrogenase / alcohol dehydrogenase: RND59_01680; acetaldehyde dehydrogenase / alcohol dehydrogenase: adhE (RND59_11565).
D-Glucose 1-phosphate => alpha-D-Glucose. D-Glucose 1-phosphate + H2O <=> alpha-D-Glucose + Orthophosphate (R00947, EC 3.1.3.10). Catalysed by glucose-1-phosphatase: RND59_04150.
D-Glucose 1-phosphate <=> alpha-D-Glucose 6-phosphate (R00959, EC 5.4.2.2). Catalysed by phosphoglucomutase: pgm (RND59_11015).
D-Glucose => alpha-D-Glucose 6-phosphate. Protein N(pi)-phospho-L-histidine + D-Glucose <=> Protein histidine + alpha-D-Glucose 6-phosphate (R02738, EC 2.7.1.199). Catalysed by sugar PTS system EIIA component: crr (RND59_01330); glucose PTS system EIICB or EIICBA component: ptsG (RND59_11655).
Salicin => Salicin 6-phosphate. Protein N(pi)-phospho-L-histidine + Salicin <=> Protein histidine + Salicin 6-phosphate (R04394, EC 2.7.1.-). Catalysed by beta-glucoside (arbutin/salicin/cellobiose) PTS system EIICB component: ascF (RND59_18230); sugar PTS system EIIA component: crr.
Salicin 6-phosphate => beta-D-Glucose 6-phosphate. Salicin 6-phosphate + H2O <=> Salicyl alcohol + beta-D-Glucose 6-phosphate (R05134, EC 3.2.1.86). Catalysed by 6-phospho-beta-glucosidase: RND59_17125, RND59_06485, RND59_08905; 6-phospho-beta-glucosidase: ascB (RND59_17830), ascB (RND59_18225), RND59_20480, RND59_03920, RND59_05645.
Arbutin => Arbutin 6-phosphate. Protein N(pi)-phospho-L-histidine + Arbutin <=> Protein histidine + Arbutin 6-phosphate (R05132, EC 2.7.1.-). Catalysed by beta-glucoside (arbutin/salicin/cellobiose) PTS system EIICB component: ascF; sugar PTS system EIIA component: crr.
Arbutin 6-phosphate => beta-D-Glucose 6-phosphate. Arbutin 6-phosphate + H2O <=> Hydroquinone + beta-D-Glucose 6-phosphate (R05133, EC 3.2.1.86). Catalysed by 6-phospho-beta-glucosidase: RND59_17125, RND59_06485, RND59_08905; 6-phospho-beta-glucosidase: ascB, RND59_20480, RND59_03920, RND59_05645.

[Modules complete in this genome]
Glycolysis, core module involving three-carbon compounds (M00002)
Gluconeogenesis, oxaloacetate => fructose-6P (M00003)
Glycolysis (Embden-Meyerhof pathway), glucose => pyruvate (M00001)
Pyruvate oxidation, pyruvate => acetyl-CoA (M00307)
